fatty acid α-oxidation I (plants)

Organism: Solanum tuberosum
Source: PotatoCyc table of 20230103 (computationally predicted pathway/genome database)

Identifier: PWY-2501
Synonyms: fatty acid α-oxidation
Pathway class: Fatty Acid Degradation
Evidence in the reference record: experimental
References: PMID 12432929, 10938370, 10455113, 14522973, 12060227

Summary (from the reference record of this pathway):
Although β-oxidation is the major route for fatty acid degradation, fatty acids can also be subject to α- and ω-oxidation. In α-oxidation, a fatty acid is oxidized at the α-position (C-2) to give rise to a 2-hydroperoxy fatty acid. 2-hydroperoxy fatty acids are chemically unstable and are quickly converted to chain-shortened (by one carbon) fatty aldehydes through decarboxylation, or to 2-hydroxy fatty acids. The chain-shortened fatty aldehydes are further oxidized to free fatty acids which can enter the next round of α-oxidation. The conversion of the intermediate 2(R)-hydroperoxy fatty acids to 2(R)-hydroxy fatty acids may be spontaneous or catalyzed by a peroxidase[PMID 12432929]. The 70 kDa subunit of pea α-dioxygenase was shown possess such a peroxidase activity[PMID 10938370]. Similarly, the conversion of the chain-shortened aldehydes to corresponding fatty acids may be spontaneous or catalyzed by a NAD+ oxidoreductase. The 50 kDa subunit of pea α-dioxygenase was shown to have an aldehyde dehydrogenase activity with NAD+. Both polysaturated and unsaturated fatty acids are effective substrates in the pathway. Among the tested ones are laurate, palmitate, stearate, oleate, linoleate, linolenate, and arachidonate. In animal and human, α-oxidation is important to degrade β-methyl branched fatty acids which cannot be degraded through β-oxidation. The physiological role of fatty acid α-oxidation in plants is not clear. It is expected to be involved in chlorophyll/phytol degradation. It has also been suggested that the pathway may be related to seed germination (in the case of pea where α-dioxygenase is induced only during seed germination[PMID 10938370]) and plant response to wounding and plant-pathogen interactions (in the case of tobacco and Arabidopsis where α-dioxygenase is induced upon pathogen attack[PMID 14522973][PMID 12060227]).

Steps:
1. a 2,3,4-saturated fatty acid + dioxygen => a (2R)-2-hydroperoxyfatty acid (EC 1.13.11; RXN-4121)
   enzyme: fatty acid α-dioxygenase, encoded by Soltu.DM.02G032640, Soltu.DM.02G032650, Soltu.DM.02G032670, Soltu.DM.02G032680, Soltu.DM.03G033450
   follows step 3
2. a (2R)-2-hydroperoxyfatty acid + H+ => a fatty aldehyde + CO2 + H2O (RXN-4122; spontaneous)
3. a fatty aldehyde + NAD+ + H2O => a fatty acid + NADH + 2 H+ (EC 1.2.1.3; RXN-4142)
   no enzyme is linked to this step in the database
4. a (2R)-2-hydroperoxyfatty acid => a 2(R)-hydroxy fatty acid (RXN-4141)
   no enzyme is linked to this step in the database
   follows step 1

Genes (5): Soltu.DM.02G032640, Soltu.DM.02G032650, Soltu.DM.02G032670, Soltu.DM.02G032680, Soltu.DM.03G033450
